Galactose metabolism in Pararhizobium mangrovi

Class: Carbohydrate metabolism. Proteins placed by automatic annotation (unreviewed entries).

Member: UDP-glucose 4-epimerase (EC 5.1.3.2). Genes: galE (FJU11_11325, A0A506TZR4)
  UDP-alpha-D-glucose = UDP-alpha-D-galactose [RHEA:22168]
